One subsystem of Alcaligenes sp. CHO6 (Dengtongchu/Genome-metabolic-model), a genome-scale metabolic model of Alcaligenes sp. CHO6: 8 reactions and 1 gene.
The model file names no subsystems; reactions are grouped by the subsystem or pathway that their identifiers have in BiGG, VMH, KEGG or MetaCyc, so a group may be only a fragment of its pathway.

reaction | equation | compartment | EC | gene rule | PMID
4 Hydroxypentanoate CoA ligase | 4 Hydroxypentanoate + ATP + CoA → 4 Hydroxypentanoyl CoA + AMP + Diphosphate | cytosol | - | - | -
4 Hydroxypentanoyl CoA kinase | 4 Hydroxypentanoyl CoA + ATP → 4 Phosphooxypentanoyl CoA + ADP + H+ | cytosol | - | - | -
4 (Phosphooxy pentanoyl CoA mutase | 4 Phosphooxypentanoyl CoA → 3 Pentenoyl CoA + Phosphate | cytosol | - | - | -
4 (Phosphooxy pentanoyl CoA mutase | 3 Pentenoyl CoA ⇌ 2 Pentenoyl CoA | cytosol | - | - | -
4 (Phosphooxy pentanoyl CoA mutase | 2 Pentenoyl CoA + H2O → 3-Hydroxypentoyl-CoA | cytosol | - | - | -
Levulinate CoA ligase | 4 Oxopentanoate + ATP + CoA → 4 Oxopentanoyl CoA + AMP + Diphosphate | cytosol | - | - | -
4 Oxopentanoyl CoA 4 dehydrogenase (NAD) | 4 Oxopentanoyl CoA + H+ + NADH → 4 Hydroxypentanoyl CoA + NAD+ | cytosol | - | WP_336579828.1 | -
4 Oxopentanoyl CoA 4 dehydrogenase (NADP) | 4 Oxopentanoyl CoA + H+ + NADPH → 4 Hydroxypentanoyl CoA + NADP+ | cytosol | - | WP_336579828.1 | -

Subsystem: Alternate Carbon, Levulinate Metabolism